O-Antigen nucleotide sugar biosynthesis - Pasteurella dagmatis
KEGG pathway pdag00541
Organism: Pasteurella dagmatis (Prokaryotes > Bacteria > other Gammaproteobacteria > Pasteurella)
Projected from a reference pathway through KEGG orthologs, so not all of it need apply to this organism.
Class: Metabolism > Glycan biosynthesis and metabolism

## ADP-LDmanHep biosynthesis, sedoheptulose-7P => ADP-LDmanHep (module M00064, complete in this genome)
(1) Sedoheptulose 7-phosphate <=> D-glycero-beta-D-manno-Heptose 7-phosphate (R05645, EC 5.3.1.28). Catalysed by D-sedoheptulose 7-phosphate isomerase: gmhA_1 (4362423_00226).
(2) D-glycero-beta-D-manno-Heptose 7-phosphate => D-glycero-beta-D-manno-Heptose 1,7-bisphosphate. ATP + D-glycero-beta-D-manno-Heptose 7-phosphate <=> ADP + D-glycero-beta-D-manno-Heptose 1,7-bisphosphate (R05646, EC 2.7.1.167). Catalysed by D-beta-D-heptose 7-phosphate kinase / D-beta-D-heptose 1-phosphate adenosyltransferase: hldE (4362423_00581).
(3) D-glycero-beta-D-manno-Heptose 1,7-bisphosphate => D-glycero-beta-D-manno-Heptose 1-phosphate. D-glycero-beta-D-manno-Heptose 1,7-bisphosphate + H2O <=> D-glycero-beta-D-manno-Heptose 1-phosphate + Orthophosphate (R05647, EC 3.1.3.82). Catalysed by D-glycero-D-manno-heptose 1,7-bisphosphate phosphatase: gmhB (4362423_02018).
(4) D-glycero-beta-D-manno-Heptose 1-phosphate => ADP-D-glycero-beta-D-manno-heptose. ATP + D-glycero-beta-D-manno-Heptose 1-phosphate <=> Diphosphate + ADP-D-glycero-beta-D-manno-heptose (R05644, EC 2.7.7.70). Catalysed by D-beta-D-heptose 7-phosphate kinase / D-beta-D-heptose 1-phosphate adenosyltransferase: hldE.
(5) ADP-D-glycero-beta-D-manno-heptose <=> ADP-L-glycero-beta-D-manno-heptose (R05176, EC 5.1.3.20). Catalysed by ADP-L-glycero-D-manno-heptose 6-epimerase: rfaD (4362423_01536).

## CMP-KDO biosynthesis, ribulose-5P => CMP-KDO (module M00063, complete in this genome)
(1) D-Ribulose 5-phosphate <=> D-Arabinose 5-phosphate. D-Arabinose 5-phosphate <=> D-Ribulose 5-phosphate (R01530, EC 5.3.1.13). Catalysed by arabinose-5-phosphate isomerase: kpsF (4362423_00847).
(2) D-Arabinose 5-phosphate => 3-Deoxy-D-manno-octulosonate 8-phosphate. 3-Deoxy-D-manno-octulosonate 8-phosphate + Orthophosphate <=> Phosphoenolpyruvate + D-Arabinose 5-phosphate + H2O (R03254, EC 2.5.1.55). Catalysed by 2-dehydro-3-deoxyphosphooctonate aldolase (KDO 8-P synthase): kdsA (4362423_00916).
(3) 3-Deoxy-D-manno-octulosonate 8-phosphate => 3-Deoxy-D-manno-octulosonate. 3-Deoxy-D-manno-octulosonate 8-phosphate + H2O <=> 3-Deoxy-D-manno-octulosonate + Orthophosphate (R03350, EC 3.1.3.45). Catalysed by 3-deoxy-D-manno-octulosonate 8-phosphate phosphatase (KDO 8-P phosphatase): 4362423_00848.
(4) 3-Deoxy-D-manno-octulosonate => CMP-3-deoxy-D-manno-octulosonate. CTP + 3-Deoxy-D-manno-octulosonate <=> Diphosphate + CMP-3-deoxy-D-manno-octulosonate (R03351, EC 2.7.7.38). Catalysed by 3-deoxy-manno-octulosonate cytidylyltransferase (CMP-KDO synthetase): kdsB (4362423_01052).

## UDP-L-FucNAc biosynthesis, UDP-GlcNAc => UDP-L-FucNAc (module M00923, complete in this genome)
(1) UDP-N-acetyl-alpha-D-glucosamine => UDP-2-acetamido-2,6-dideoxy-beta-L-arabino-hexos-4-ulose. UDP-N-acetyl-alpha-D-glucosamine <=> UDP-2-acetamido-2,6-dideoxy-beta-L-arabino-hexos-4-ulose + H2O (R09697, EC 4.2.1.115). Catalysed by UDP-N-acetylglucosamine 4,6-dehydratase: wbjB (4362423_00269).
(2) UDP-2-acetamido-2,6-dideoxy-beta-L-arabino-hexos-4-ulose <=> UDP-2-acetamido-2,6-dideoxy-beta-L-lyxo-4-hexulose (R12553, EC 1.1.1.367). Catalysed by UDP-2-acetamido-2,6-beta-L-arabino-hexul-4-ose reductase: wbjC (4362423_00268).
(3) UDP-2-acetamido-2,6-dideoxy-beta-L-lyxo-4-hexulose => UDP-2-acetamido-2,6-dideoxy-beta-L-talose. UDP-2-acetamido-2,6-dideoxy-beta-L-lyxo-4-hexulose + NADPH + H+ <=> UDP-2-acetamido-2,6-dideoxy-beta-L-talose + NADP+ (R12552, EC 1.1.1.367). Catalysed by UDP-2-acetamido-2,6-beta-L-arabino-hexul-4-ose reductase: wbjC.
(4) UDP-2-acetamido-2,6-dideoxy-beta-L-talose <=> UDP-N-acetyl-beta-L-fucosamine (R10676, EC 5.1.3.28). Catalysed by UDP-N-acetyl-L-fucosamine synthase: wbjD (4362423_00267).

## GDP-DDmanHep biosynthesis, sedoheptulose-7P => GDP-DDmanHep (module M01028, partly present)
(1) Sedoheptulose 7-phosphate <=> D-glycero-alpha-D-manno-Heptose 7-phosphate (R09769, EC 5.3.1.28). Catalysed by D-sedoheptulose 7-phosphate isomerase: gmhA_1.
(2) D-glycero-alpha-D-manno-Heptose 7-phosphate => D-glycero-alpha-D-manno-Heptose 1,7-bisphosphate. Reaction R09770. No gene is listed for this step.
(3) D-glycero-alpha-D-manno-Heptose 1,7-bisphosphate => D-glycero-alpha-D-manno-Heptose 1-phosphate. D-glycero-alpha-D-manno-Heptose 1,7-bisphosphate + H2O <=> D-glycero-alpha-D-manno-Heptose 1-phosphate + Orthophosphate (R09771, EC 3.1.3.83). Catalysed by D-glycero-D-manno-heptose 1,7-bisphosphate phosphatase: gmhB.
(4) D-glycero-alpha-D-manno-Heptose 1-phosphate => GDP-D-glycero-alpha-D-manno-heptose. Reaction R09772. No gene is listed for this step.

## Further reactions
* UDP-glucose => UDP-glucuronate. UDP-glucose + H2O + 2 NAD+ <=> UDP-glucuronate + 2 NADH + 2 H+ (R00286, EC 1.1.1.22). Catalysed by UDPglucose 6-dehydrogenase: hyaC (4362423_01257).
* N-Acetyl-D-mannosamine => N-Acetyl-D-mannosamine 6-phosphate. ATP + N-Acetyl-D-mannosamine <=> ADP + N-Acetyl-D-mannosamine 6-phosphate (R02705, EC 2.7.1.60). Catalysed by N-acylmannosamine kinase: nanK (4362423_02041).
* N-Acetylneuraminate <=> CMP-N-acetylneuraminate. CTP + N-Acetylneuraminate <=> Diphosphate + CMP-N-acetylneuraminate (R01117, EC 2.7.7.43). Catalysed by N-acylneuraminate cytidylyltransferase: neuA (4362423_01163).
* dTDP-glucose => dTDP-4-oxo-6-deoxy-D-glucose. dTDP-glucose <=> dTDP-4-oxo-6-deoxy-D-glucose + H2O (R06513, EC 4.2.1.46). Catalysed by dTDP-glucose 4,6-dehydratase: rffG (4362423_01210).
* N-Glycoloyl-neuraminate <=> CMP-N-glycoloylneuraminate. CTP + N-Glycoloyl-neuraminate <=> Diphosphate + CMP-N-glycoloylneuraminate (R04215, EC 2.7.7.43). Catalysed by N-acylneuraminate cytidylyltransferase: neuA.
* N-Acetylneuraminate => N-Acetyl-D-mannosamine. N-Acetylneuraminate <=> N-Acetyl-D-mannosamine + Pyruvate (R01811, EC 4.1.3.3). Catalysed by N-acetylneuraminate lyase: nanA (4362423_02038).
* D-Glucose 1-phosphate <=> UDP-glucose. UTP + D-Glucose 1-phosphate <=> Diphosphate + UDP-glucose (R00289, EC 2.7.7.9). Catalysed by UTP--glucose-1-phosphate uridylyltransferase: galU (4362423_01598).
* N-Acetyl-alpha-D-glucosamine 1-phosphate => UDP-N-acetyl-alpha-D-glucosamine. UTP + N-Acetyl-alpha-D-glucosamine 1-phosphate <=> Diphosphate + UDP-N-acetyl-alpha-D-glucosamine (R00416, EC 2.7.7.23). Catalysed by bifunctional UDP-N-acetylglucosamine pyrophosphorylase / glucosamine-1-phosphate N-acetyltransferase: glmU (4362423_01969).

## Modules complete in this genome
* CMP-KDO biosynthesis, ribulose-5P => CMP-KDO (M00063)
* ADP-LDmanHep biosynthesis, sedoheptulose-7P => ADP-LDmanHep (M00064)
* UDP-L-FucNAc biosynthesis, UDP-GlcNAc => UDP-L-FucNAc (M00923)
